Peroxisome - Sulfitobacter faviae
KEGG pathway sfav04146
Organism: Sulfitobacter faviae (Prokaryotes > Bacteria > Alphaproteobacteria > Sulfitobacter)
Derived from the reference map by orthology, which does not show that the pathway is active here.
Class: Cellular Processes > Transport and catabolism

[Genes]
PL335_00800: CaiB/BaiF CoA-transferase family protein [K01796; EC 5.1.99.4]
PL335_02155: AMP-binding protein [K01897; EC 6.2.1.3]
PL335_12880: AMP-binding protein [K01897; EC 6.2.1.3]
nudC (PL335_14430): NAD(+) diphosphatase [K03426; EC 3.6.1.22]
PL335_10635: aminotransferase class V-fold PLP-dependent enzyme [K00830; EC 2.6.1.44, 2.6.1.45, 2.6.1.51]
PL335_00030: NADP-dependent isocitrate dehydrogenase [K00031; EC 1.1.1.42]
PL335_07460: NADP-dependent isocitrate dehydrogenase [K00031; EC 1.1.1.42]
PL335_05645: hydroxymethylglutaryl-CoA lyase [K01640; EC 4.1.3.4]
PL335_06940: catalase [K03781; EC 1.11.1.6]
PL335_16070: catalase [K03781; EC 1.11.1.6]
PL335_13230: superoxide dismutase family protein [K04565; EC 1.15.1.1]
PL335_10010: superoxide dismutase [K04564; EC 1.15.1.1]
